Organism: Paenibacillus rhizosphaerae. Proteins placed by automatic annotation (unreviewed entries).

Sub-pathway: FMN from riboflavin (ATP route)
Step 1 of 1: riboflavin kinase (EC 2.7.1.26); FAD synthase (EC 2.7.7.2). Genes: BK138_07860 (A0A1R1F2X8)
  riboflavin + ATP = FMN + ADP + H(+) [RHEA:14357]
  FMN + ATP + H(+) = FAD + diphosphate [RHEA:17237]

Pathway: FMN biosynthesis (cofactor biosynthesis) in Paenibacillus rhizosphaerae.
